# Carbapenem biosynthesis - Aspergillus fumigatus
KEGG pathway afm00332
Organism: Aspergillus fumigatus (Eukaryotes > Fungi > Ascomycetes > Eurotiomycetes)
Derived from the reference map by orthology, which does not show that the pathway is active here.
Class: Metabolism > Biosynthesis of other secondary metabolites

[Reactions]
L-Glutamate => L-Glutamyl 5-phosphate. ATP + L-Glutamate <=> ADP + L-Glutamyl 5-phosphate (R00239, EC 2.7.2.11). Catalysed by glutamate 5-kinase: AFUA_2G07570.
L-Glutamyl 5-phosphate => L-Glutamate 5-semialdehyde. L-Glutamate 5-semialdehyde + Orthophosphate + NADP+ <=> L-Glutamyl 5-phosphate + NADPH + H+ (R03313, EC 1.2.1.41). Catalysed by glutamate-5-semialdehyde dehydrogenase: AFUA_2G07350.
